# Familial Partial Lipodystrophy Type 7

Organism: Mus musculus
Source: Rat Genome Database disease ontology annotations
Evidence codes: ISO sequence orthology

Genes annotated directly (1):
- Cav1 (caveolin 1, caveolae protein): ISO from OMIM; ISO from ClinVar PMID:25356970

Identifier: DOID:9001140
Synonyms: FPLD7; LCCNS; Lipodystrophy with Congenital Cataracts and Neurodegeneration; PARTIAL LIPODYSTROPHY, CONGENITAL CATARACTS, AND NEURODEGENERATION SYNDROME
Parent terms: is a familial partial lipodystrophy; is a cataract; is a Nervous System Heredodegenerative Disorders
